DTTP biosynthesis in Chelydra serpentina

Class: Pyrimidine metabolism. Proteins placed by automatic annotation (unreviewed entries).

Member: thymidylate synthase (EC 2.1.1.45). Genes: ENSCSRG00000021445.1 (A0A8C3TEL6)
  dUMP + (6R)-5,10-methylene-5,6,7,8-tetrahydrofolate = 7,8-dihydrofolate + dTMP [RHEA:12104]
Other members. Genes: G0U57_018838 (A0A8T1SWL6)
